Coenzyme A biosynthesis in Sphingomonas jeddahensis

Class: Cofactor biosynthesis. Proteins placed by automatic annotation (unreviewed entries).

Sub-pathway: CoA from (R)-pantothenate
Step 1 of 5: pantothenate kinase (EC 2.7.1.33). Genes: coaX (SPHI_09110, A0A1V2EW46)
  (R)-pantothenate + ATP = (R)-4'-phosphopantothenate + ADP + H(+) [RHEA:16373]
Step 3 of 5: phosphopantothenoylcysteine decarboxylase (EC 4.1.1.36); phosphopantothenate--cysteine ligase (CTP) (EC 6.3.2.5). Genes: coaBC (SPHI_04810, A0A1V2EWJ6)
  N-[(R)-4-phosphopantothenoyl]-L-cysteine + H(+) = (R)-4'-phosphopantetheine + CO2 [RHEA:16793]
  (R)-4'-phosphopantothenate + L-cysteine + CTP = N-[(R)-4-phosphopantothenoyl]-L-cysteine + CMP + diphosphate + H(+) [RHEA:19397]
Step 4 of 5: pantetheine-phosphate adenylyltransferase (EC 2.7.7.3). Genes: coaD (SPHI_21340, A0A1V2ET77)
  (R)-4'-phosphopantetheine + ATP + H(+) = 3'-dephospho-CoA + diphosphate [RHEA:19801]
Step 5 of 5: dephospho-CoA kinase (EC 2.7.1.24). Genes: coaE (SPHI_12640, A0A1V2EWD1)
  3'-dephospho-CoA + ATP = ADP + CoA + H(+) [RHEA:18245]
